GDP-L-fucose biosynthesis via de novo pathway in Massilia oculi

Class: Nucleotide-sugar biosynthesis. Proteins placed by automatic annotation (unreviewed entries).

Sub-pathway: GDP-L-fucose from GDP-alpha-D-mannose
Step 2 of 2: GDP-L-fucose synthase (EC 1.1.1.271). Genes: fcl (DIR46_05745, A0A2S2DF53)
  GDP-beta-L-fucose + NADP(+) = GDP-4-dehydro-alpha-D-rhamnose + NADPH + H(+) [RHEA:18885]
